Pathway: Vitamin B6 metabolism - Takifugu flavidus (sansaifugu)
KEGG pathway tfs00750
Organism: Takifugu flavidus (sansaifugu) (Eukaryotes > Animals > Fishes > other Teleostei)
Projected from a reference pathway through KEGG orthologs, so not all of it need apply to this organism.
Class: Metabolism > Metabolism of cofactors and vitamins

Reactions
- 2-Oxo-3-hydroxy-4-phosphobutanoate <=> O-Phospho-4-hydroxy-L-threonine. O-Phospho-4-hydroxy-L-threonine + 2-Oxoglutarate <=> 2-Oxo-3-hydroxy-4-phosphobutanoate + L-Glutamate (R05085, EC 2.6.1.52). Catalysed by phosphoserine aminotransferase: psat1 (130525664).
- Pyridoxine phosphate => Pyridoxal phosphate. Pyridoxine phosphate + Oxygen <=> Hydrogen peroxide + Pyridoxal phosphate (R00278, EC 1.4.3.5). Catalysed by pyridoxamine 5'-phosphate oxidase: pnpo (130536416).
- Pyridoxal => Pyridoxal phosphate. ATP + Pyridoxal <=> ADP + Pyridoxal phosphate (R00174, EC 2.7.1.35). Catalysed by pyridoxine kinase: pdxkb (130533467), 130540020.
- Pyridoxal phosphate => Pyridoxal. Pyridoxal phosphate + H2O <=> Pyridoxal + Orthophosphate (R00173, EC 3.1.3.74). Catalysed by pyridoxal phosphatase: pdxp (130526446); pyridoxal phosphate phosphatase PHOSPHO2: phospho2 (130521703).
- Pyridoxal => 4-Pyridoxate. Pyridoxal + Oxygen + H2O <=> 4-Pyridoxate + Hydrogen peroxide (R01709, EC 1.2.3.1). Catalysed by aldehyde oxidase: aox6 (130522469).
- Pyridoxine <=> Pyridoxal. Pyridoxine + Oxygen <=> Pyridoxal + Hydrogen peroxide (R01711, EC 1.4.3.5). Catalysed by pyridoxamine 5'-phosphate oxidase: pnpo.
- Pyridoxine => Pyridoxine phosphate. ATP + Pyridoxine <=> ADP + Pyridoxine phosphate (R01909, EC 2.7.1.35). Catalysed by pyridoxine kinase: pdxkb, 130540020.
- Pyridoxine phosphate => Pyridoxine. Pyridoxine + Orthophosphate <=> Pyridoxine phosphate + H2O (R01911, EC 3.1.3.74). Catalysed by pyridoxal phosphatase: pdxp; pyridoxal phosphate phosphatase PHOSPHO2: phospho2.
- Pyridoxamine phosphate => Pyridoxal phosphate. Pyridoxamine phosphate + H2O + Oxygen <=> Pyridoxal phosphate + Ammonia + Hydrogen peroxide (R00277, EC 1.4.3.5). Catalysed by pyridoxamine 5'-phosphate oxidase: pnpo.
- Pyridoxamine <=> Pyridoxal. Pyridoxamine + H2O + Oxygen <=> Pyridoxal + Ammonia + Hydrogen peroxide (R01710, EC 1.4.3.5). Catalysed by pyridoxamine 5'-phosphate oxidase: pnpo.
- Pyridoxamine => Pyridoxamine phosphate. ATP + Pyridoxamine <=> ADP + Pyridoxamine phosphate (R02493, EC 2.7.1.35). Catalysed by pyridoxine kinase: pdxkb, 130540020.
- Pyridoxamine phosphate => Pyridoxamine. Pyridoxamine + Orthophosphate <=> Pyridoxamine phosphate + H2O (R02494, EC 3.1.3.74). Catalysed by pyridoxal phosphatase: pdxp; pyridoxal phosphate phosphatase PHOSPHO2: phospho2.
